Glycosylphosphatidylinositol-anchor biosynthesis in Microbispora rosea

Class: Glycolipid biosynthesis. Proteins placed by automatic annotation (unreviewed entries).

Other members. Genes: SAMN05421833_106257 (A0A1N6YS02), SAMN05421833_14417 (A0A1N7HCK5)
